Pathway: Glycine, serine and threonine metabolism - Thiocystis violascens
KEGG pathway tvi00260
Organism: Thiocystis violascens (Prokaryotes > Bacteria > other Gammaproteobacteria > Thiocystis)
The steps and any description are KEGG's general ones. This genome's genes are matched to them by orthology.
Class: Metabolism > Amino acid metabolism

[Serine biosynthesis, glycerate-3P => serine (module M00020, complete in this genome)]
1. 3-Phospho-D-glycerate <=> 3-Phosphonooxypyruvate. 3-Phospho-D-glycerate + NAD+ <=> 3-Phosphonooxypyruvate + NADH + H+ (R01513, EC 1.1.1.95). Catalysed by D-3-phosphoglycerate dehydrogenase / 2-oxoglutarate reductase: Thivi_2122.
2. 3-Phosphonooxypyruvate <=> O-Phospho-L-serine. O-Phospho-L-serine + 2-Oxoglutarate <=> 3-Phosphonooxypyruvate + L-Glutamate (R04173, EC 2.6.1.52). Catalysed by phosphoserine aminotransferase: Thivi_0640, Thivi_2121.
3. O-Phospho-L-serine => L-Serine. O-Phospho-L-serine + H2O <=> L-Serine + Orthophosphate (R00582, EC 3.1.3.3). Catalysed by phosphoserine phosphatase: Thivi_0217.

[Glycine cleavage system (module M00621, complete in this genome)]
1. Glycine + Lipoylprotein <=> [Protein]-S8-aminomethyldihydrolipoyllysine + CO2 (R03425, EC 1.4.4.2). Catalysed by glycine cleavage system P protein (glycine dehydrogenase) subunit 1: Thivi_1840; glycine cleavage system P protein (glycine dehydrogenase) subunit 2: Thivi_1842.
2. [Protein]-S8-aminomethyldihydrolipoyllysine + Tetrahydrofolate <=> Dihydrolipoylprotein + 5,10-Methylenetetrahydrofolate + Ammonia (R04125, EC 2.1.2.10). Catalysed by glycine cleavage system T protein (aminomethyltransferase): Thivi_1838.
3. Dihydrolipoylprotein => Lipoylprotein. Dihydrolipoylprotein + NAD+ <=> Lipoylprotein + NADH + H+ (R03815, EC 1.8.1.4). Catalysed by dihydrolipoyl dehydrogenase: Thivi_0001, Thivi_3404.
4. From the substrate of step 2: Glycine + Tetrahydrofolate => Ammonia + 5,10-Methylenetetrahydrofolate. Glycine + Tetrahydrofolate + NAD+ <=> 5,10-Methylenetetrahydrofolate + Ammonia + CO2 + NADH + H+ (R01221, EC 1.4.1.27). Catalysed by glycine cleavage system P protein (glycine dehydrogenase) subunit 1: Thivi_1840; glycine cleavage system P protein (glycine dehydrogenase) subunit 2: Thivi_1842; dihydrolipoyl dehydrogenase: Thivi_0001, Thivi_3404; glycine cleavage system T protein (aminomethyltransferase): Thivi_1838; glycine cleavage system H protein: Thivi_1839.

[Threonine biosynthesis, aspartate => homoserine => threonine (module M00018, partly present)]
1. L-Aspartate => 4-Phospho-L-aspartate. ATP + L-Aspartate <=> ADP + 4-Phospho-L-aspartate (R00480, EC 2.7.2.4). Catalysed by aspartate kinase: Thivi_0743.
2. 4-Phospho-L-aspartate => L-Aspartate 4-semialdehyde. L-Aspartate 4-semialdehyde + Orthophosphate + NADP+ <=> 4-Phospho-L-aspartate + NADPH + H+ (R02291, EC 1.2.1.11). Catalysed by aspartate-semialdehyde dehydrogenase: Thivi_0921.
3. L-Aspartate 4-semialdehyde <=> L-Homoserine. L-Homoserine + NAD+ <=> L-Aspartate 4-semialdehyde + NADH + H+ (R01773, EC 1.1.1.3). Catalysed by homoserine dehydrogenase: Thivi_0004. Alternatively: L-Homoserine + NADP+ <=> L-Aspartate 4-semialdehyde + NADPH + H+ (R01775, EC 1.1.1.3). Catalysed by homoserine dehydrogenase: Thivi_0004.
4. L-Homoserine => O-Phospho-L-homoserine. Reaction R01771. No gene is listed for this step.
5. O-Phospho-L-homoserine => L-Threonine. O-Phospho-L-homoserine + H2O <=> L-Threonine + Orthophosphate (R01466, EC 4.2.3.1). Catalysed by threonine synthase: Thivi_0249.

[Further reactions]
  Glycine <=> L-Serine. 5,10-Methylenetetrahydrofolate + Glycine + H2O <=> Tetrahydrofolate + L-Serine (R00945, EC 2.1.2.1). Catalysed by glycine hydroxymethyltransferase: Thivi_1030.
  L-Serine => Pyruvate. L-Serine <=> Pyruvate + Ammonia (R00220, EC 4.3.1.19). Catalysed by threonine dehydratase: Thivi_3675.
  L-2,4-Diaminobutanoate => 1,3-Diaminopropane. L-2,4-Diaminobutanoate <=> 1,3-Diaminopropane + CO2 (R07650, EC 4.1.1.86). Catalysed by L-2,4-diaminobutyrate decarboxylase: Thivi_2187, Thivi_4128.
  L-Threonine => 2-Oxobutanoate. L-Threonine <=> 2-Oxobutanoate + Ammonia (R00996, EC 4.3.1.19). Catalysed by threonine dehydratase: Thivi_3675.
  L-Serine => Phosphatidylserine. CDP-diacylglycerol + L-Serine <=> CMP + Phosphatidylserine (R01800, EC 2.7.8.8). Catalysed by CDP-diacylglycerol---serine O-phosphatidyltransferase: Thivi_1124.
  L-Serine => L-Tryptophan. L-Serine + Indoleglycerol phosphate <=> L-Tryptophan + D-Glyceraldehyde 3-phosphate + H2O (R02722, EC 4.2.1.20). Catalysed by tryptophan synthase alpha chain: Thivi_0916; tryptophan synthase beta chain: Thivi_0917; tryptophan synthase beta chain: Thivi_0558.
  D-Glycerate <=> Hydroxypyruvate. D-Glycerate + NAD+ <=> Hydroxypyruvate + NADH + H+ (R01388, EC 1.1.1.29). Catalysed by glycerate dehydrogenase: Thivi_1421, Thivi_1523.
  D-Glycerate => 2-Phospho-D-glycerate. D-Glycerate + ATP <=> 2-Phospho-D-glycerate + ADP (R08572, EC 2.7.1.165). Catalysed by glycerate 2-kinase: Thivi_1024.
  2-Phospho-D-glycerate <=> 3-Phospho-D-glycerate (R01518, EC 5.4.2.12). Catalysed by 2,3-bisphosphoglycerate-independent phosphoglycerate mutase: Thivi_4328.

[Modules complete in this genome]
  Serine biosynthesis, glycerate-3P => serine (M00020)
  Glycine cleavage system (M00621)
